# Cell cycle organisation > organellar DNA replication > genome stability maintenance > regulatory factor (MSH1)

Organism: Ceratophyllum demersum
Source: MapMan bin assignment (PLAZA 5.0)

Genes assigned to this bin (2):
- CDE02G3055
- CDE08G0287

Identifier: 13.5.8.5
Parent bin: Cell cycle organisation > organellar DNA replication > genome stability maintenance
